A pathway in Pan troglodytes.

Interactions:
- FA Anchor complex binds CENPS (CORT) (PMID 35596788)
- FA Anchor complex binds CENPX (PMID 35596788)
- FA Anchor complex binds FAAP24 (PMID 35596788)
- FA Anchor complex binds FANCM (PMID 35596788)
- FANCM binds FA Core complex (PMID 35596788)
- FANCM binds FANCF (PMID 35596788)
- FA Core complex binds CEF subcomplex (PMID 35596788)
- FA Core complex binds BL100 subcomplex (PMID 35596788)
- FA Core complex binds AG20 subcomplex (PMID 35596788)
- CEF subcomplex binds FANCF (PMID 35596788)
- CEF subcomplex binds FANCC (PMID 35596788)
- CEF subcomplex binds FANCE (PMID 35596788)
- FANCC binds ID2 complex (PMID 35596788)
- ID2 complex binds FANCI (PMID 35596788)
- ID2 complex binds FANCD2 (PMID 35596788)
- ID2 complex binds ERCC1-ERCC4 (The ubiquitinated ID2 complex promotes ICL unhooking by the XPF-ERCC endonuclease supported by a scaffold protein (SLX4. figure 2); PMID 35596788)
- FANCD2 binds MCM2 (PMID 23993743)
- ERCC1-ERCC4 binds ERCC1 (PMID 35596788)
- ERCC1-ERCC4 binds ERCC4 (PMID 35596788)
- FANCE binds ID2 complex (PMID 35596788)
- FANCE binds FANCD2 (PMID 24451376)
- BL100 subcomplex binds FANCB (PMID 35596788)
- BL100 subcomplex binds FANCL (PMID 35596788)
- BL100 subcomplex binds FAAP100 (PMID 35596788)
- FANCL binds ID2 complex (PMID 35596788)
- AG20 subcomplex binds FANCG (PMID 35596788)
- AG20 subcomplex binds FANCA (PMID 35596788)
- AG20 subcomplex binds FAAP20 (PMID 35596788)
- FANCA binds FAAP100 (PMID 17396147)
- FANCA binds SMARCA4 (PMID 11726552)
- FAAP20 binds REV1 (PMID 35596788)
- FAAP20 binds FANCD2 (PMID 27277787)
- ATR binds FANCM (PMID 35596788)
- ATR binds FANCI (PMID 35596788)
- ATR binds FANCD2 (PMID 35596788)
- ATM binds FANCM (PMID 35596788)
- ATM binds FANCI (PMID 35596788)
- ATM binds FANCD2 (PMID 35596788)
- HSP90B1 binds FANCC (PMID 9596688)
- UBE2T binds FANCL (PMID 35596788)
- UHRF1 binds ID2 complex (PMID 35596788)
- PSMB3 binds FANCD2 (PMID 17671210)
- UHRF2 binds ID2 complex (PMID 35596788)
- PTEN binds FANCD2 (PMID 27819275)
- USP1 binds ID2 complex (PMID 35596788)
- FAN1 binds ID2 complex (PMID 35596788)
- EGFR binds FANCD2 (PMID 23966292)
- MEN1 binds FANCD2 (PMID 12874027)
- CEBPD binds FANCD2 (PMID 20805509)
- CTDP1 binds FANCI (PMID 31240132)
- SLX4 binds ERCC1-ERCC4 (PMID 35596788)
- BRIP1 binds FANCD2 (PMID 25659033)
- BRIP1 binds BRCA2 (PMID 25659033)
- BRIP1 binds BRCA1 (PMID 35596788)
- BRCA2 binds FANCD2 (PMID 25659033)
- BRCA1 binds BRCA2 (PMID 35596788)
- BRCA1 binds RAD51 (PMID 35596788)
- BRCA1 binds PALB2 (PMID 35596788)
- PALB2 binds BRCA2 (PMID 35596788)
- DCLRE1B binds FANCD2 (PMID 23863462)
- DCLRE1B binds BRCA1 (PMID 23863462)
- RAD51C binds BRCA2 (PMID 35596788)
- RAD51C binds PALB2 (PMID 35596788)
- XRCC2 binds RAD51 (PMID 35596788)
- MDC1 binds PALB2 (PMID 27277787)
- MRE11 binds FANCD2 (PMID 19609304)
- MRE11 binds RAD50 (PMID 19609304)
- RAD50 binds FANCD2 (PMID 19609304)
- RAD50 binds NBN (PMID 19609304)
- NBN binds MRE11 (PMID 19609304)
- NBN binds FANCD2 (PMID 19609304)

Also drawn, without a connecting line: MAD2L2; RFWD3

Genes and proteins (49): BRCA2, UBE2T, SMARCA4, HSP90B1, MRE11, CENPX, CEBPD, MDC1, CORT, MEN1, EGFR, CTDP1, FANCM, PSMB3, NBN, RAD50, REV1, MCM2, FAAP20, FANCA, FANCB, FAAP24, FANCG, FANCL, FANCC, BRCA1, FAAP100, FANCI, FANCD2, FANCE, FANCF, DCLRE1B, XRCC2, PALB2, RAD51, SLX4, PTEN, ATM, ERCC4, BRIP1, RAD51C, MAD2L2, RFWD3, UHRF1, UHRF2, FAN1, USP1, ATR, ERCC1

Pathway name: Fanconi anemia
Pan troglodytes pathway, WikiPathways WP5465
This pathway was inferred from Homo sapiens pathway WP5465.gpml (WP5465_r139854) with a 93.0% conversion rate.
Classified as: Fanconi anemia

The Fanconi anemia pathway is a biochemical network that helps repair DNA, replicate DNA, and perform other cellular functions. The pathway's main function is to remove DNA interstrand crosslinks (ICLs), which are barriers that can prevent DNA replication and genetic transcription. The Fanconi anemia pathway uses components from other DNA repair processes, including: Homologous recombination (HR), Nucleotide excision repair (NER), and Translesion synthesis (TLS). The pathway also helps stabilize replication forks and regulate cytokinesis.

Diagram labels: Legend; Gene; Fanconi anemia complementation group; (Sub)Complex
Literature for components:
- BRCA2: PMID 38023254
- UBE2T: PMID 38023254
- SMARCA4: PMID 11726552
- HSP90B1: PMID 9596688
- MRE11: PMID 19609304
- CENPX: PMID 35596788
- CEBPD: PMID 20805509
- MDC1: PMID 27277787
- CENPS (CORT): PMID 35596788
- MEN1: PMID 12874027
- EGFR: PMID 23966292
- CTDP1: PMID 31240132
- FANCM: PMID 38023254
- PSMB3: PMID 17671210
- NBN: PMID 19609304
- REV1: PMID 22266823
- MCM2: PMID 23993743
- FAAP20: PMID 22266823
- FANCA: PMID 38023254
- FANCB: PMID 38023254
- FAAP24: PMID 38023254
- FANCG: PMID 38023254
- FANCL: PMID 38023254
- FANCC: PMID 38023254
- BRCA1: PMID 38023254
- FAAP100: PMID 38023254
- FANCI: PMID 38023254
- FANCD2: PMID 38023254
- FANCE: PMID 38023254
- FANCF: PMID 38023254
- FA Core complex: PMID 35596788
- DCLRE1B: PMID 23863462
- XRCC2: PMID 38023254
- PALB2: PMID 38023254
- RAD51: PMID 38023254
- SLX4: PMID 38023254
- PTEN: PMID 27819275
- ATM: PMID 35596788
- ERCC4: PMID 38023254
- BRIP1: PMID 38023254
- RAD51C: PMID 38023254
- AG20 subcomplex: PMID 35596788
- CEF subcomplex: PMID 35596788
- BL100 subcomplex: PMID 35596788
- FA Anchor complex: PMID 35596788
- ID2 complex: PMID 35596788
- MAD2L2: PMID 35596788
- RFWD3: PMID 35596788
- UHRF1: PMID 35596788
- UHRF2: PMID 35596788
- FAN1: PMID 35596788
- USP1: PMID 35596788
- ATR: PMID 35596788
- ERCC1-ERCC4: PMID 35596788
- ERCC1: PMID 35596788
References:
- Lossaint G et al. (DOI: 10.1016/j.molcel.2013.07.023) FANCD2 binds MCM proteins and controls replisome function upon activation of s phase checkpoint signaling. Mol Cell. PMID 23993743
- Vuono EA et al. (2016) The PTEN phosphatase functions cooperatively with the Fanconi anemia proteins in DNA crosslink repair DOI: 10.1038/srep36439. PMID 27819275
- Bick G et al. (2017) Coordination of the recruitment of the FANCD2 and PALB2 Fanconi anemia proteins by an ubiquitin signaling network. DOI: 10.1007/s00412-016-0602-9. PMID 27277787
- Mason JM et al. (2013) The SNM1B/APOLLO DNA nuclease functions in resolution of replication stress and maintenance of common fragile site stability DOI: 10.1093/hmg/ddt340. PMID 23863462
- Kim H et al. (2012) Regulation of Rev1 by the Fanconi anemia core complex DOI: 10.1038/nsmb.2222. PMID 22266823
- Zhao J et al. (2023) Research progress of the Fanconi anemia pathway and premature ovarian insufficiency†. DOI: 10.1093/biolre/ioad110. PMID 37669135
- Roques C et al. (2009) MRE11-RAD50-NBS1 is a critical regulator of FANCD2stability and function during DNA double-strand break repair DOI: 10.1038/emboj.2009.193. PMID 19609304
- Polito D et al. (2014) The carboxyl terminus of FANCE recruits FANCD2 to the Fanconi Anemia (FA) E3 ligase complex to promote the FA DNA repair pathway. DOI: 10.1074/jbc.M113.533976. PMID 24451376
- Ling C et al. (2007) FAAP100 is essential for activation of the Fanconi anemia-associated DNA damage response pathway. EMBO J. PMID 17396147
- Wang J et al. (2010) CCAAT/enhancer binding protein delta (C/EBPdelta, CEBPD)-mediated nuclear import of FANCD2 by IPO4 augments cellular response to DNA damage. DOI: 10.1073/pnas.1002603107. PMID 20805509
- Raghunandan M et al. . PMID 25659033
- Hu WF et al. (2019) CTDP1 regulates breast cancer survival and DNA repair through BRCT-specific interactions with FANCI DOI: 10.1038/s41420-019-0185-3. PMID 31240132
- Otsuki T et al. (2001) Fanconi anemia protein, FANCA, associates with BRG1, a component of the human SWI/SNF complex. DOI: 10.1093/hmg/10.23.2651. PMID 11726552
- Peake JD et al. (2022) Fanconi anemia: current insights regarding epidemiology, cancer, and DNA repair DOI: 10.1007/s00439-022-02462-9. PMID 35596788
- Jin S et al. (2003) Menin associates with FANCD2, a protein involved in repair of DNA damage . PMID 12874027
- Hoshino T et al. (1998) Molecular chaperone GRP94 binds to the Fanconi anemia group C protein and regulates its intracellular expression . PMID 9596688
- Kaljunen H et al. (2023) Fanconi anemia pathway regulation by FANCI in prostate cancer . PMID 38023254
- Mamrak NE et al. (2017) Recent discoveries in the molecular pathogenesis of the inherited bone marrow failure syndrome Fanconi anemia. DOI: 10.1016/j.blre.2016.10.002. PMID 27760710
- Jacquemont C et al. (2007) Proteasome function is required for DNA damage response and fanconi anemia pathway activation DOI: 10.1158/0008-5472.CAN-07-1015. PMID 17671210
- Pfäffle HN et al. (2013) EGFR-activating mutations correlate with a Fanconi anemia-like cellular phenotype that includes PARP inhibitor sensitivity. DOI: 10.1158/0008-5472.CAN-13-0044. PMID 23966292